Pathway: Aminobenzoate degradation - Erythrobacter sp. THAF29
KEGG pathway erf00627
Organism: Erythrobacter sp. THAF29 (Prokaryotes > Bacteria > Alphaproteobacteria > Erythrobacter)
The steps and any description are KEGG's general ones. This genome's genes are matched to them by orthology.
Class: Metabolism > Xenobiotics biodegradation and metabolism

## Reactions
* Benzoyl phosphate => Benzoate. Benzoyl phosphate + H2O <=> Benzoate + Orthophosphate (R01421, EC 3.6.1.7). Catalysed by acylphosphatase: acyP (FIU90_07160).
* Crotonoyl-CoA => (S)-3-Hydroxybutanoyl-CoA. (S)-3-Hydroxybutanoyl-CoA <=> Crotonoyl-CoA + H2O (R03026, EC 4.2.1.17). Catalysed by enoyl-CoA hydratase: echA6 (FIU90_14910).
* Thiobenzamide => Thiobenzamide S-oxide. Thiobenzamide + Oxygen + NADPH + H+ <=> Thiobenzamide S-oxide + NADP+ + H2O (R07836, EC 1.14.13.-). Catalysed by monooxygenase: ethA (FIU90_04475).
* Thiobenzamide S-oxide => Thiobenzamide S,S-dioxide. Thiobenzamide S-oxide + NADPH + H+ + Oxygen <=> Thiobenzamide S,S-dioxide + NADP+ + H2O (R07837, EC 1.14.13.-). Catalysed by monooxygenase: ethA.
* Benzonitrile => Benzoate. Benzonitrile + 2 H2O <=> Benzoate + Ammonia (R05591, EC 3.5.5.1). Catalysed by nitrilase: FIU90_11410.
* Benzamide => Benzoate. Benzamide + H2O <=> Benzoate + Ammonia (R05590, EC 3.5.1.4). Catalysed by amidase: amdA (FIU90_05290), gatA2 (FIU90_11905).
